Organism: Dorea formicigenerans. Proteins placed by automatic annotation (unreviewed entries).

Member: phosphatidylglycerol--prolipoprotein diacylglyceryl transferase (EC 2.5.1.145). Genes: lgt (DXB12_03445, A0A3E5GUV9)
  L-cysteinyl-[prolipoprotein] + a 1,2-diacyl-sn-glycero-3-phospho-(1'-sn-glycerol) = an S-1,2-diacyl-sn-glyceryl-L-cysteinyl-[prolipoprotein] + sn-glycerol 1-phosphate + H(+) [RHEA:56712]

Pathway: lipoprotein biosynthesis (diacylglyceryl transfer) (protein modification) in Dorea formicigenerans.
